D-gluconate degradation in Cajanus cajan

Class: Carbohydrate acid metabolism. Proteins placed by automatic annotation (unreviewed entries).

Member: gluconokinase (EC 2.7.1.12). Genes: KK1_021454 (A0A151UD11)
  D-gluconate + ATP = 6-phospho-D-gluconate + ADP + H(+) [RHEA:19433]
